MapMan bin: Vesicle trafficking > post-Golgi trafficking > clathrin coated vesicle (CCV) machinery > AP-5 cargo adaptor complex
Species: Eucalyptus grandis
Database: MapMan bin assignment (PLAZA 5.0)
Identifier: 22.3.1.6
Parent bin: Vesicle trafficking > post-Golgi trafficking > clathrin coated vesicle (CCV) machinery
Child terms with annotated genes: Vesicle trafficking > post-Golgi trafficking > clathrin coated vesicle (CCV) machinery > AP-5 cargo adaptor complex > large subunit zeta (AP5Z) (1); Vesicle trafficking > post-Golgi trafficking > clathrin coated vesicle (CCV) machinery > AP-5 cargo adaptor complex > large subunit beta (AP5B) (1); Vesicle trafficking > post-Golgi trafficking > clathrin coated vesicle (CCV) machinery > AP-5 cargo adaptor complex > medium subunit mu (AP5M) (2)

Vesicle trafficking > post-Golgi trafficking > clathrin coated vesicle (CCV) machinery > AP-5 cargo adaptor complex > large subunit zeta (AP5Z) (1):
Eucgr.F03442

Vesicle trafficking > post-Golgi trafficking > clathrin coated vesicle (CCV) machinery > AP-5 cargo adaptor complex > large subunit beta (AP5B) (1):
LOC104421582

Vesicle trafficking > post-Golgi trafficking > clathrin coated vesicle (CCV) machinery > AP-5 cargo adaptor complex > medium subunit mu (AP5M) (2):
Eucgr.B01191, LOC104448343
